Pathway: Taurine and hypotaurine metabolism - Gardnerella swidsinskii
KEGG pathway gsw00430
Organism: Gardnerella swidsinskii (Prokaryotes > Bacteria > Actinomycetota > Gardnerella)
Projected from a reference pathway through KEGG orthologs, so not all of it need apply to this organism.
Class: Metabolism > Metabolism of other amino acids

[Phosphate acetyltransferase-acetate kinase pathway, acetyl-CoA => acetate (module M00579, complete in this genome)]
1) Acetyl-CoA <=> Acetyl phosphate. Acetyl-CoA + Orthophosphate <=> CoA + Acetyl phosphate (R00230, EC 2.3.1.8). Catalysed by phosphate acetyltransferase: pta (K9E37_06240).
2) Acetyl phosphate <=> Acetate. ATP + Acetate <=> ADP + Acetyl phosphate (R00315, EC 2.7.2.1). Catalysed by acetate kinase: K9E37_06235.

[Modules complete in this genome]
Phosphate acetyltransferase-acetate kinase pathway, acetyl-CoA => acetate (M00579)
